GMP biosynthesis via salvage pathway in Shimia isoporae

Class: Purine metabolism. Proteins placed by automatic annotation (unreviewed entries).

Sub-pathway: GMP from guanine
Step 1 of 1: hypoxanthine phosphoribosyltransferase (EC 2.4.2.8); xanthine phosphoribosyltransferase (EC 2.4.2.22). Genes: gpt (BXY66_1699, A0A4R1NS91)
  GMP + diphosphate = guanine + 5-phospho-alpha-D-ribose 1-diphosphate [RHEA:25424]
  IMP + diphosphate = hypoxanthine + 5-phospho-alpha-D-ribose 1-diphosphate [RHEA:17973]
  XMP + diphosphate = xanthine + 5-phospho-alpha-D-ribose 1-diphosphate [RHEA:10800]
